Phenylalanine, tyrosine and tryptophan biosynthesis - Sinorhizobium kummerowiae
KEGG pathway skm00400
Organism: Sinorhizobium kummerowiae (Prokaryotes > Bacteria > Alphaproteobacteria > Sinorhizobium)
Derived from the reference map by orthology, which does not show that the pathway is active here.
Class: Metabolism > Amino acid metabolism

[Shikimate pathway, phosphoenolpyruvate + erythrose-4P => chorismate (module M00022, complete in this genome)]
1. Phosphoenolpyruvate + D-Erythrose 4-phosphate => 2-Dehydro-3-deoxy-D-arabino-heptonate 7-phosphate. Phosphoenolpyruvate + D-Erythrose 4-phosphate + H2O <=> 2-Dehydro-3-deoxy-D-arabino-heptonate 7-phosphate + Orthophosphate (R01826, EC 2.5.1.54). Catalysed by 3-deoxy-7-phosphoheptulonate synthase: PZL22_002108.
2. 2-Dehydro-3-deoxy-D-arabino-heptonate 7-phosphate => 3-Dehydroquinate. 2-Dehydro-3-deoxy-D-arabino-heptonate 7-phosphate <=> 3-Dehydroquinate + Orthophosphate (R03083, EC 4.2.3.4). Catalysed by 3-dehydroquinate synthase: aroB (PZL22_002979).
3. 3-Dehydroquinate <=> 3-Dehydroshikimate. 3-Dehydroquinate <=> 3-Dehydroshikimate + H2O (R03084, EC 4.2.1.10). Catalysed by 3-dehydroquinate dehydratase II: aroQ (PZL22_001479).
4. 3-Dehydroshikimate <=> Shikimate. Shikimate + NADP+ <=> 3-Dehydroshikimate + NADPH + H+ (R02413, EC 1.1.1.25). Catalysed by shikimate dehydrogenase: PZL22_003613.
5. Shikimate => Shikimate 3-phosphate. ATP + Shikimate <=> ADP + Shikimate 3-phosphate (R02412, EC 2.7.1.71). Catalysed by shikimate kinase: PZL22_002980.
6. Shikimate 3-phosphate <=> 5-O-(1-Carboxyvinyl)-3-phosphoshikimate. Phosphoenolpyruvate + Shikimate 3-phosphate <=> Orthophosphate + 5-O-(1-Carboxyvinyl)-3-phosphoshikimate (R03460, EC 2.5.1.19). Catalysed by 3-phosphoshikimate 1-carboxyvinyltransferase: aroA (PZL22_003870).
7. 5-O-(1-Carboxyvinyl)-3-phosphoshikimate => Chorismate. 5-O-(1-Carboxyvinyl)-3-phosphoshikimate <=> Chorismate + Orthophosphate (R01714, EC 4.2.3.5). Catalysed by chorismate synthase: aroC (PZL22_004512).

[Tryptophan biosynthesis, chorismate => tryptophan (module M00023, complete in this genome)]
1. Chorismate => Anthranilate. Chorismate + Ammonia <=> Anthranilate + Pyruvate + H2O (R00985, EC 4.1.3.27). Catalysed by anthranilate synthase: PZL22_002718. Alternatively: Chorismate + L-Glutamine <=> Anthranilate + Pyruvate + L-Glutamate (R00986, EC 4.1.3.27). Catalysed by anthranilate synthase: PZL22_002718.
2. Anthranilate <=> N-(5-Phospho-D-ribosyl)anthranilate. N-(5-Phospho-D-ribosyl)anthranilate + Diphosphate <=> Anthranilate + 5-Phospho-alpha-D-ribose 1-diphosphate (R01073, EC 2.4.2.18). Catalysed by anthranilate phosphoribosyltransferase: trpD (PZL22_001834).
3. N-(5-Phospho-D-ribosyl)anthranilate <=> 1-(2-Carboxyphenylamino)-1-deoxy-D-ribulose 5-phosphate (R03509, EC 5.3.1.24). Catalysed by phosphoribosylanthranilate isomerase: PZL22_003637.
4. 1-(2-Carboxyphenylamino)-1-deoxy-D-ribulose 5-phosphate <=> Indoleglycerol phosphate. 1-(2-Carboxyphenylamino)-1-deoxy-D-ribulose 5-phosphate <=> Indoleglycerol phosphate + CO2 + H2O (R03508, EC 4.1.1.48). Catalysed by indole-3-glycerol phosphate synthase: trpC (PZL22_001835).
5. Indoleglycerol phosphate <=> L-Tryptophan. L-Serine + Indoleglycerol phosphate <=> L-Tryptophan + D-Glyceraldehyde 3-phosphate + H2O (R02722, EC 4.2.1.20). Catalysed by tryptophan synthase alpha chain: trpA (PZL22_003639); tryptophan synthase beta chain: trpB (PZL22_003638).

[Phenylalanine biosynthesis, chorismate => phenylpyruvate => phenylalanine (module M00024, complete in this genome)]
1. Chorismate <=> Prephenate (R01715, EC 5.4.99.5). Catalysed by chorismate mutase: PZL22_003515.
2. Prephenate => Phenylpyruvate. Prephenate <=> Phenylpyruvate + H2O + CO2 (R01373, EC 4.2.1.51). Catalysed by prephenate dehydratase: PZL22_003840.
3. Phenylpyruvate <=> L-Phenylalanine. L-Phenylalanine + 2-Oxoglutarate <=> Phenylpyruvate + L-Glutamate (R00694, EC 2.6.1.1, 2.6.1.57, 2.6.1.9). Catalysed by aspartate aminotransferase: PZL22_002656, PZL22_003561; histidinol-phosphate aminotransferase: PZL22_004668, PZL22_005385, hisC (PZL22_002965), hisC (PZL22_003542); aromatic-amino-acid transaminase: tatA (PZL22_003923).

[Tyrosine biosynthesis, chorismate => arogenate => tyrosine (module M00040, complete in this genome)]
1. Chorismate <=> Prephenate. Reaction R01715 (PZL22_003515), as in step 1 of module M00024.
2. Prephenate => L-Arogenate. Oxaloacetate + L-Arogenate <=> L-Aspartate + Prephenate (R01731, EC 2.6.1.57). Catalysed by aromatic-amino-acid transaminase: tatA.
3. L-Arogenate => L-Tyrosine. L-Arogenate + NAD+ <=> L-Tyrosine + CO2 + NADH + H+ (R00732, EC 1.3.1.43). Catalysed by cyclohexadieny/prephenate dehydrogenase: PZL22_002964.

[Tyrosine biosynthesis, chorismate => HPP => tyrosine (module M00025, partly present)]
1. Chorismate <=> Prephenate. Reaction R01715 (PZL22_003515), as in step 1 of module M00024.
2. Prephenate <=> 3-(4-Hydroxyphenyl)pyruvate. Prephenate + NAD+ <=> 3-(4-Hydroxyphenyl)pyruvate + CO2 + NADH + H+ (R01728, EC 1.3.1.12). Catalysed by cyclohexadieny/prephenate dehydrogenase: PZL22_002964.
3. 3-(4-Hydroxyphenyl)pyruvate <=> L-Tyrosine. L-Tyrosine + 2-Oxoglutarate <=> 3-(4-Hydroxyphenyl)pyruvate + L-Glutamate (R00734, EC 2.6.1.1, 2.6.1.57, 2.6.1.9). Catalysed by aspartate aminotransferase: PZL22_002656, PZL22_003561; histidinol-phosphate aminotransferase: PZL22_004668, PZL22_005385, hisC; aromatic-amino-acid transaminase: tatA.

[Further reactions]
  L-Arogenate => L-Phenylalanine. L-Arogenate <=> L-Phenylalanine + H2O + CO2 (R00691, EC 4.2.1.51). Catalysed by prephenate dehydratase: PZL22_003840.
  3-Dehydroshikimate => 3,4-Dihydroxybenzoate. 3-Dehydroshikimate <=> 3,4-Dihydroxybenzoate + H2O (R01627, EC 4.2.1.118). Catalysed by 3-dehydroshikimate dehydratase: PZL22_000699.
  Shikimate <=> 3-Dehydroshikimate. Shikimate + NAD+ <=> 3-Dehydroshikimate + NADH + H+ (R06847, EC 1.1.1.24). Catalysed by quinate/shikimate dehydrogenase (NAD+): PZL22_000815.
  Indoleglycerol phosphate <=> Indole. Indoleglycerol phosphate <=> Indole + D-Glyceraldehyde 3-phosphate (R02340, EC 4.2.1.20). Catalysed by tryptophan synthase alpha chain: trpA; tryptophan synthase beta chain: trpB.
  Indole => L-Tryptophan. L-Serine + Indole <=> L-Tryptophan + H2O (R00674, EC 4.2.1.20). Catalysed by tryptophan synthase alpha chain: trpA; tryptophan synthase beta chain: trpB.
  Quinate <=> 3-Dehydroquinate. Quinate + NAD+ <=> 3-Dehydroquinate + NADH + H+ (R01872, EC 1.1.1.24). Catalysed by quinate/shikimate dehydrogenase (NAD+): PZL22_000815.

[Modules complete in this genome]
  Shikimate pathway, phosphoenolpyruvate + erythrose-4P => chorismate (M00022)
  Tryptophan biosynthesis, chorismate => tryptophan (M00023)
  Phenylalanine biosynthesis, chorismate => phenylpyruvate => phenylalanine (M00024)
  Tyrosine biosynthesis, chorismate => arogenate => tyrosine (M00040)
